AMP biosynthesis via salvage pathway in Nocardia tenerifensis

Class: Purine metabolism. Proteins placed by automatic annotation (unreviewed entries).

Sub-pathway: AMP from ADP
Step 1 of 1: adenylate kinase (EC 2.7.4.3). Genes: adk (DFR70_103358, A0A318K4R9)
  AMP + ATP = 2 ADP [RHEA:12973]

Sub-pathway: AMP from adenine
Step 1 of 1: adenine phosphoribosyltransferase (EC 2.4.2.7). Genes: apt (DFR70_11615, A0A318JPX3)
  AMP + diphosphate = 5-phospho-alpha-D-ribose 1-diphosphate + adenine [RHEA:16609]
